One subsystem of Gut microbiome atlas model msp_0599, a genome-scale metabolic model of unclassified Prevotella (metagenomic species pangenome msp_0599): 7 reactions.
The model file names no subsystems; reactions are grouped by the subsystem or pathway that their identifiers have in BiGG, VMH, KEGG or MetaCyc, so a group may be only a fragment of its pathway.

- H2O + S-Formylglutathione => GSH + Formate + H+ in the cytosol. S-Formylglutathione hydrolase (EC 3.1.2.12), no gene assigned.
- H2O + Formylmethanofuran <=> Formate + Methanofuran in the cytosol. rxn07849 (EC 1.2.99.5), no gene assigned.
- H2O + Acetyl-CoA + 2-Oxoadipate => CoA + H+ + (R)-(homo)2citrate in the cytosol. rxn11858 (EC 4.1.3.-), no gene assigned.
- H2O + Acetyl-CoA + 2-Oxopimelate => CoA + H+ + (R)-(homo)3citrate in the cytosol. rxn11859 (EC 4.1.3.-), no gene assigned.
- ATP + D-fructose-6-phosphate => ADP + D-fructose-1,6-bisphosphate in the cytosol. ATP:D-fructose-6-phosphate 1-phosphotransferase (EC 2.7.1.11), no gene assigned.
- H2O + D-fructose-1,6-bisphosphate => Phosphate + H+ + D-fructose-6-phosphate in the cytosol. D-Fructose-1,6-bisphosphate 1-phosphohydrolase (EC 3.1.3.11), no gene assigned.
- D-fructose-1,6-bisphosphate <=> Glycerone-phosphate + Glyceraldehyde3-phosphate in the cytosol. D-Fructose-1,6-bisphosphate D-glyceraldehyde-3-phosphate-lyase (EC 4.1.2.13), no gene assigned.

Subsystem: Methane metabolism